Clusters of the STRING functional association network
Organism: Nematostella vectensis

SWR1-complex protein 5/Craniofacial development protein 1/2, and Reverse transcriptase (RNA-dependent DNA polymerase): v1g68022, v1g55975, v1g216919, v1g132975, v1g222234, v1g49126, v1g153918
SWR1-complex protein 5/Craniofacial development protein 1/2, and Endonuclease/exonuclease/phosphatase superfamily: v1g67532, v1g89604, v1g91724, v1g55910, v1g55967, v1g138421, v1g47786
Mixed, incl. Haemolysin-III related, and O-palmitoyltransferase activity: v1g157700, v1g157704, v1g157764, v1g233863, v1g238114, v1g159381, v1g83628, v1g236430, v1g87080, v1g201260, v1g34234, v1g202568, v1g203424, v1g165305, v1g242602, v1g13800, v1g206554, v1g206757, v1g35189, v1g188749, v1g116802, v1g119021, v1g227246, v1g120099, v1g171367, v1g122684, v1g230494, v1g246189, v1g214788, v1g125055, v1g125875, v1g127305, v1g127603, v1g246990, v1g216883, v1g1638, v1g247757, v1g218445, v1g137230, v1g140461, v1g175999, v1g1805, v1g221072, v1g222213, v1g146284, v1g982, v1g222665, v1g7772, v1g5979, v1g8322
Mixed, incl. Haemolysin-III related, and Positive regulation of cytosolic calcium ion concentration: v1g157700, v1g157704, v1g157764, v1g238114, v1g159381, v1g236430, v1g87080, v1g34234, v1g202568, v1g165305, v1g242602, v1g206554, v1g206757, v1g35189, v1g116802, v1g119021, v1g120099, v1g230494, v1g246189, v1g214788, v1g125055, v1g125875, v1g246990, v1g1638, v1g175999, v1g1805, v1g221072, v1g222213, v1g7772
Mixed, incl. Positive regulation of cytosolic calcium ion concentration, and Haemolysin-III related: v1g157700, v1g159381, v1g87080, v1g34234, v1g202568, v1g165305, v1g242602, v1g206554, v1g35189, v1g116802, v1g119021, v1g120099, v1g230494, v1g246189, v1g214788, v1g246990, v1g175999, v1g1805, v1g221072, v1g222213, v1g7772
Mixed, incl. Positive regulation of cytosolic calcium ion concentration, and Haemolysin-III related: v1g157700, v1g87080, v1g202568, v1g242602, v1g206554, v1g35189, v1g119021, v1g120099, v1g230494, v1g246189, v1g175999, v1g221072, v1g7772
Mixed, incl. Transmembrane Fragile-X-F protein , and Slime mold cyclic AMP receptor: v1g87080, v1g119021, v1g120099, v1g230494, v1g7772
Positive regulation of cytosolic calcium ion concentration, and Integral component of nuclear inner membrane: v1g202568, v1g242602, v1g35189, v1g246189, v1g175999, v1g221072
Mixed, incl. Magnesium transporter NIPA, and Pseudophosphatase activity: v1g159381, v1g34234, v1g165305, v1g116802, v1g214788, v1g246990, v1g1805, v1g222213
Thioesterase-like superfamily, and Haemolysin-III related: v1g157704, v1g157764, v1g236430, v1g206757, v1g125055
Mixed, incl. O-palmitoyltransferase activity, and Coiled-coil domain-containing protein 90-like: v1g233863, v1g83628, v1g201260, v1g203424, v1g13800, v1g188749, v1g227246, v1g171367, v1g122684, v1g127305, v1g247757, v1g218445, v1g137230, v1g140461, v1g146284, v1g982, v1g222665, v1g5979, v1g8322
Mixed, incl. Coiled-coil domain-containing protein 90-like, and Haemolysin-III related: v1g233863, v1g83628, v1g201260, v1g13800, v1g188749, v1g227246, v1g171367, v1g122684, v1g127305, v1g247757, v1g218445, v1g140461, v1g5979
Coiled-coil domain-containing protein 90-like, and Haemolysin-III related: v1g233863, v1g83628, v1g188749, v1g227246, v1g171367, v1g122684, v1g247757, v1g218445
Mixed, incl. Golgi localization, and BAR domain of APPL family: v1g201260, v1g13800, v1g127305, v1g140461, v1g5979
tRNA wobble base modification, and Peptidyl-diphthamide metabolic process: v1g196477, v1g70385, v1g60019, v1g158241, v1g238043, v1g80846, v1g81132, v1g83493, v1g83583, v1g161519, v1g93189, v1g164834, v1g229188, v1g109283, v1g187131, v1g168258, v1g189570, v1g117275, v1g119928, v1g245761, v1g121164, dph2, v1g246077, dph1, v1g215155, v1g127923, v1g235894, v1g236029, v1g136525, v1g219543, v1g219824, v1g145019, v1g224206, v1g225493
O-palmitoyltransferase activity: v1g137230, v1g146284, v1g982, v1g222665, v1g8322
tRNA wobble base modification, and rRNA (guanine-N7)-methylation: v1g196477, v1g70385, v1g60019, v1g80846, v1g81132, v1g83493, v1g161519, v1g164834, v1g229188, v1g109283, v1g187131, v1g168258, v1g189570, v1g117275, v1g119928, v1g245761, v1g121164, v1g215155, v1g127923, v1g235894, v1g236029, v1g219824, v1g145019, v1g224206, v1g225493
Mixed, incl. Centrosomal protein CEP162-like, and TPR and ankyrin repeat-containing protein 1: v1g79772, v1g88653, v1g200090, v1g207739, v1g244879, v1g245491, v1g213263, v1g247454, v1g8728, v1g223598, v1g223619, v1g224016, v1g224783
Mixed, incl. TPR and ankyrin repeat-containing protein 1, and Trypsin Inhibitor like cysteine rich domain: v1g79772, v1g8728, v1g223598, v1g223619, v1g224016, v1g224783
tRNA wobble base modification, and Aminotransferase class V domain: v1g81132, v1g83493, v1g164834, v1g229188, v1g109283, v1g168258, v1g189570, v1g117275, v1g119928, v1g245761, v1g121164, v1g215155, v1g127923, v1g219824, v1g145019, v1g224206, v1g225493
Mixed, incl. Intimal thickness related receptor, IRP, and Domain found in Dishevelled, Egl-10, and Pleckstrin: v1g207739, v1g244879, v1g245491, v1g213263, v1g247454
Mixed, incl. PLAT/LH2 domain, and Chloride ion homeostasis: v1g60205, v1g79240, v1g238013, v1g159749, v1g239331, v1g160479, v1g88469, v1g236523, v1g200796, v1g228581, v1g162331, v1g93443, v1g93700, v1g241105, v1g96291, v1g205199, v1g102562, v1g103163, v1g206631, v1g104399, v1g186001, v1g106429, v1g186417, v1g106713, v1g235057, v1g28633, v1g168144, v1g210941, v1g170678, v1g170765, v1g212909, v1g122677, v1g246030, v1g246035, v1g215805, v1g173246, v1g173914, v1g45475, v1g130229, v1g135965, v1g248247, v1g18790, v1g140376, v1g220613, v1g143935, v1g222216, v1g195792, v1g222647, v1g222893, v1g223052, v1g5018, v1g7957, v1g7375, v1g224708, v1g8730, v1g154193
Mixed, incl. Copine, and Inorganic anion exchanger activity: v1g79240, v1g239331, v1g160479, v1g88469, v1g236523, v1g200796, v1g228581, v1g241105, v1g96291, v1g103163, v1g206631, v1g186001, v1g186417, v1g106713, v1g235057, v1g28633, v1g168144, v1g210941, v1g170678, v1g170765, v1g122677, v1g246030, v1g173914, v1g45475, v1g130229, v1g135965, v1g220613, v1g143935, v1g222216, v1g195792, v1g222893, v1g5018, v1g7375, v1g224708
Mixed, incl. Copine, and Inorganic anion exchanger activity: v1g79240, v1g239331, v1g236523, v1g200796, v1g228581, v1g241105, v1g206631, v1g186417, v1g106713, v1g235057, v1g28633, v1g168144, v1g210941, v1g170765, v1g122677, v1g246030, v1g135965, v1g220613, v1g195792, v1g222893, v1g5018, v1g7375, v1g224708
Copine, and Ribonuclease H2 complex: v1g79240, v1g200796, v1g228581, v1g241105, v1g28633, v1g210941, v1g220613, v1g195792, v1g222893, v1g5018, v1g224708
Elongator holoenzyme complex, and tRNA thio-modification: v1g83493, v1g164834, v1g229188, v1g109283, v1g168258, v1g189570, v1g117275, v1g119928, v1g215155, v1g127923, v1g219824, v1g224206
Ribonuclease H2 complex, and Ribonuclease H2, subunit C: v1g200796, v1g210941, v1g220613, v1g195792, v1g5018
HCO3- transporter family, and Copine: v1g236523, v1g186417, v1g106713, v1g168144, v1g7375
Elongator holoenzyme complex: v1g109283, v1g168258, v1g117275, v1g215155, v1g219824
Mixed, incl. Tuberin/Ral GTPase-activating protein subunit alpha, and Ral GTPase-activating protein subunit beta: v1g160479, v1g88469, v1g96291, v1g103163, v1g186001, v1g170678, v1g173914, v1g45475, v1g130229, v1g143935, v1g222216
Tuberin/Ral GTPase-activating protein subunit alpha, and Ral GTPase-activating protein subunit beta: v1g96291, v1g173914, v1g45475, v1g130229, v1g143935
Mixed, incl. Chloride ion homeostasis, and PLAT/LH2 domain: v1g60205, v1g238013, v1g159749, v1g162331, v1g93443, v1g93700, v1g205199, v1g102562, v1g104399, v1g106429, v1g212909, v1g246035, v1g215805, v1g173246, v1g248247, v1g18790, v1g140376, v1g222647, v1g223052, v1g7957, v1g8730, v1g154193
Mixed, incl. Chloride ion homeostasis, and Negative regulation of glycogen metabolic process: v1g238013, v1g159749, v1g162331, v1g205199, v1g102562, v1g246035, v1g215805, v1g173246, v1g248247, v1g18790, v1g140376, v1g223052
Chloride ion homeostasis, and Cellular magnesium ion homeostasis: v1g238013, v1g159749, v1g205199, v1g246035, v1g173246, v1g223052
Negative regulation of glycogen metabolic process, and Transport of virus: v1g102562, v1g215805, v1g248247, v1g18790, v1g140376
PLAT/LH2 domain, and Anion:sodium symporter activity: v1g60205, v1g93443, v1g93700, v1g104399, v1g106429, v1g212909, v1g222647, v1g7957, v1g8730, v1g154193
PLAT/LH2 domain: v1g60205, v1g106429, v1g7957, v1g8730, v1g154193
Mixed, incl. NAD+ nucleosidase activity, and Immunoglobulin binding: v1g89298, v1g240423, v1g228721, v1g107023, v1g115044, v1g114935, v1g247282, v1g217512, v1g217601, v1g134187, v1g147690, v1g223246
Immunoglobulin binding, and Endoplasmic reticulum chaperone complex: v1g240423, v1g107023, v1g115044, v1g114935, v1g134187, v1g147690
NAD+ nucleosidase activity, and Divalent cation transporter: v1g89298, v1g228721, v1g247282, v1g217601, v1g223246
